Pathway: Galactose metabolism - Actinomadura madurae
KEGG pathway amaz00052
Organism: Actinomadura madurae (Prokaryotes > Bacteria > Actinomycetota > Actinomadura)
Projected from a reference pathway through KEGG orthologs, so not all of it need apply to this organism.
Class: Metabolism > Carbohydrate metabolism

[Galactose degradation, Leloir pathway, galactose => alpha-D-glucose-1P (module M00632, complete in this genome)]
(1) D-Galactose <=> alpha-D-Galactose (R10619, EC 5.1.3.3). Catalysed by aldose 1-epimerase: LUW76_42180, LUW76_07705, LUW76_20940.
(2) alpha-D-Galactose => alpha-D-Galactose 1-phosphate. ATP + alpha-D-Galactose <=> ADP + alpha-D-Galactose 1-phosphate (R01092, EC 2.7.1.6). Catalysed by galactokinase: galK (LUW76_10035), galK (LUW76_18935).
(3) alpha-D-Galactose 1-phosphate + UDP-glucose <=> UDP-alpha-D-galactose + D-Glucose 1-phosphate. UDP-glucose + alpha-D-Galactose 1-phosphate <=> D-Glucose 1-phosphate + UDP-alpha-D-galactose (R00955, EC 2.7.7.12). Catalysed by UDPglucose--hexose-1-phosphate uridylyltransferase: galT (LUW76_10000), galT (LUW76_14085), galT (LUW76_35855).
(4) UDP-alpha-D-galactose <=> UDP-glucose. UDP-glucose <=> UDP-alpha-D-galactose (R00291, EC 5.1.3.2). Catalysed by UDP-glucose 4-epimerase: LUW76_37405, LUW76_09005, galE (LUW76_17290), galE (LUW76_18930), LUW76_30305.

[Further reactions]
UDP-alpha-D-galactose <=> UDP-alpha-D-galactofuranose (R00505, EC 5.4.99.9). Catalysed by UDP-galactopyranose mutase: glf (LUW76_19385).
D-Galactonate => 2-Dehydro-3-deoxy-D-galactonate. D-Galactonate <=> 2-Dehydro-3-deoxy-D-galactonate + H2O (R03033, EC 4.2.1.6). Catalysed by galactonate dehydratase: dgoD (LUW76_44280).
D-Tagatose 6-phosphate <=> D-Tagatose 1,6-bisphosphate. D-Tagatose 6-phosphate + ATP <=> D-Tagatose 1,6-bisphosphate + ADP (R03236, EC 2.7.1.11). Catalysed by ATP-dependent phosphofructokinase / diphosphate-dependent phosphofructokinase: LUW76_41820.
Lactose => alpha-D-Glucose + D-Galactose. Lactose + H2O <=> alpha-D-Glucose + D-Galactose (R01678, EC 3.2.1.23). Catalysed by beta-galactosidase: LUW76_10820.
alpha-D-Glucose <=> alpha-D-Glucose 6-phosphate. ATP + alpha-D-Glucose <=> ADP + alpha-D-Glucose 6-phosphate (R01786, EC 2.7.1.2). Catalysed by glucokinase: glk (LUW76_10475); glucokinase: LUW76_41775, LUW76_06605, LUW76_16590.
Galactan => D-Galactose. Galactan + H2O <=> D-Galactose + Galactan (R01105, EC 3.2.1.23). Catalysed by beta-galactosidase: LUW76_10820.
alpha-D-Galactosyl-(1->3)-1D-myo-inositol <=> D-Galactose + myo-Inositol. alpha-D-Galactosyl-(1->3)-1D-myo-inositol + H2O <=> myo-Inositol + D-Galactose (R01194, EC 3.2.1.22). Catalysed by alpha-galactosidase: LUW76_06815.
Raffinose => Sucrose. Raffinose + H2O <=> D-Galactose + Sucrose (R01103, EC 3.2.1.22). Catalysed by alpha-galactosidase: LUW76_06815.
Sucrose => D-Glucose + D-Fructose. Sucrose + H2O <=> D-Fructose + D-Glucose (R00801, EC 3.2.1.20). Catalysed by alpha-glucosidase: LUW76_40675, LUW76_10615, LUW76_13470, LUW76_22985.
Melibiose => D-Galactose + D-Glucose. Melibiose + H2O <=> D-Galactose + D-Glucose (R01101, EC 3.2.1.22). Catalysed by alpha-galactosidase: LUW76_06815.
Stachyose => D-Galactose + Raffinose. Stachyose + H2O <=> Raffinose + D-Galactose (R03634, EC 3.2.1.22). Catalysed by alpha-galactosidase: LUW76_06815.
D-Gal alpha 1->6D-Gal alpha 1->6D-Glucose => Melibiose + D-Galactose. D-Gal alpha 1->6D-Gal alpha 1->6D-Glucose + H2O <=> D-Galactose + Melibiose (R05549, EC 3.2.1.22). Catalysed by alpha-galactosidase: LUW76_06815.
D-Glucose 1-phosphate <=> UDP-glucose. UTP + D-Glucose 1-phosphate <=> Diphosphate + UDP-glucose (R00289, EC 2.7.7.9). Catalysed by UTP--glucose-1-phosphate uridylyltransferase: galU (LUW76_33955).
3-beta-D-Galactosyl-sn-glycerol <=> Glycerol + D-Galactose. 3-beta-D-Galactosyl-sn-glycerol + H2O <=> D-Galactose + Glycerol (R01104, EC 3.2.1.22). Catalysed by alpha-galactosidase: LUW76_06815.
Epimelibiose <=> D-Mannose + D-Galactose. Epimelibiose + H2O <=> D-Mannose + D-Galactose (R01329, EC 3.2.1.22). Catalysed by alpha-galactosidase: LUW76_06815.
Melibiitol <=> D-Sorbitol + D-Galactose. Melibiitol + H2O <=> D-Sorbitol + D-Galactose (R02926, EC 3.2.1.22). Catalysed by alpha-galactosidase: LUW76_06815.
D-Galactosamine 6-phosphate => D-Tagatose 6-phosphate. D-Galactosamine 6-phosphate + H2O <=> D-Tagatose 6-phosphate + Ammonia (R08365, EC 3.5.99.-). Catalysed by D-galactosamine 6-phosphate deaminase/isomerase: LUW76_34015.

[Modules complete in this genome]
Galactose degradation, Leloir pathway, galactose => alpha-D-glucose-1P (M00632)
UDP-Gal biosynthesis, Gal => UDP-Gal (M00554)
UDP-Galf biosynthesis, UDP-Glc => UDP-Galf (M01004)
